Virion - Human immunodeficiency virus - Lytechinus variegatus (green sea urchin)
KEGG pathway lvg03260
Organism: Lytechinus variegatus (green sea urchin) (Eukaryotes > Animals > other Deuterostomes > Echinoderms)
The steps and any description are KEGG's general ones. This genome's genes are matched to them by orthology.
Class: Genetic Information Processing > Information processing in viruses

[Genes]
121409110: perlucin-like protein [K06563]
121414720: lactose-binding lectin l-2-like [K06563]
121424079: perlucin-like protein [K06563]
121425853: C-type lectin-like [K06563]
121428384: perlucin-like protein [K06563]
